One subsystem of EMBL GEMs Bacillus gottheilii FJAT 2394, a genome-scale metabolic model of Bacillus gottheilii FJAT 2394: 3 reactions and 2 genes.
The model file names no subsystems; reactions are grouped by the subsystem or pathway that their identifiers have in BiGG, VMH, KEGG or MetaCyc, so a group may be only a fragment of its pathway.

1. L-2,3,4,5-tetrahydrodipicolinate N2-acetyltransferase, EC 2.3.1.89
   Acetyl-CoA + H2O + 2,3,4,5-Tetrahydrodipicolinate => CoA + N-Acetyl-L-2-amino-6-oxopimelate  (cytosol)
   Genes: WP_066442439.1

2. E N-acetyl-L,L-diaminopimelate aminotransferase, EC 2.6.1.-
   L-Glutamate + N-Acetyl-L-2-amino-6-oxopimelate <=> 2-Oxoglutarate + N6-Acetyl-LL-2,6-diaminoheptanedioate  (cytosol)
   Genes: WP_066450509.1

3. N-acetyl-L,L-diaminopimelate deacetylase, EC 3.5.1.47
   H2O + N6-Acetyl-LL-2,6-diaminoheptanedioate <=> LL-2,6-Diaminoheptanedioate + Acetate  (cytosol)

Genes: WP_066450509.1, WP_066442439.1

Subsystem: Lysine biosynthesis